One subsystem of EMBL GEMs Idiomarina piscisalsi 10PY1A, a genome-scale metabolic model of Idiomarina piscisalsi 10PY1A: 9 reactions and 9 genes.
The model file names no subsystems; reactions are grouped by the subsystem or pathway that their identifiers have in BiGG, VMH, KEGG or MetaCyc, so a group may be only a fragment of its pathway.

- NADP+ + D-Serine <=> 2-Aminomalonate semialdehyde + H+ + NADPH in the cytosol. D-serine dehydrogenase, encoded by WP_088769248.1.
- NADP+ + L-Serine <=> 2-Aminomalonate semialdehyde + H+ + NADPH in the cytosol. L-serine dehydrogenase (EC 1.1.1.276), encoded by WP_088768001.1 or WP_088769248.1.
- 3-Phospho-D-glycerate + NAD+ => 3-Phosphohydroxypyruvate + H+ + NADH in the cytosol. Phosphoglycerate dehydrogenase (EC 1.1.1.95), encoded by WP_088767547.1.
- 3-Phosphohydroxypyruvate + L-Glutamate => 2-Oxoglutarate + O-Phospho-L-serine in the cytosol. Phosphoserine transaminase (EC 2.6.1.52), encoded by WP_088768111.1.
- H2O + O-Phospho-L-serine => Phosphate + L-Serine in the cytosol. Phosphoserine phosphatase (L-serine) (EC 3.1.3.3), encoded by WP_088767722.1.
- L-Serine + 5,6,7,8-Tetrahydrofolate <=> Glycine + H2O + 5,10-Methylenetetrahydrofolate in the cytosol. Glycine hydroxymethyltransferase, reversible (EC 2.1.2.1), encoded by WP_088767729.1.
- Acetyl-CoA + Glycine <=> L-2-Amino-3-oxobutanoate + CoA in the cytosol. Glycine C-acetyltransferase (EC 2.3.1.37), encoded by WP_058576628.1.
- L-Serine => Ammonium + Pyruvate in the cytosol. L-serine deaminase (EC 4.3.1.19), encoded by WP_088767849.1.
- NAD+ + L-Threonine => L-2-Amino-3-oxobutanoate + H+ + NADH in the cytosol. L-threonine dehydrogenase (EC 1.1.1.103), encoded by WP_088769091.1.

Genes: WP_088769248.1, WP_088767729.1, WP_058576628.1, WP_088768001.1, WP_088767547.1, WP_088768111.1, WP_088767722.1, WP_088767849.1, WP_088769091.1

Subsystem: Glycine and Serine Metabolism